Pathway: prostaglandin biosynthetic pathway
Species: Sus scrofa
Database: Rat Genome Database Pathway Ontology annotations
Description: Those metabolic reactions involved in the synthesis of prostaglandins - a class of eicosanoid prostanoids with several members, exerting a range of important functions in the immune and cardiovascular systems.
Identifier: PW:0001532
Parent terms: is a prostaglandin metabolic pathway; is a prostanoid biosynthetic pathway
Evidence codes: ISO sequence orthology

Genes annotated directly (11):
- AKR1A1 (aldo-keto reductase family 1 member A1): ISO PMID:23747692
- AKR1B1 (aldo-keto reductase family 1 member B): ISO PMID:23747692
- AKR1C1 (aldo-keto reductase family 1, member C1): ISO PMID:12432932
- AKR1C3 (aldo-keto reductase family 1 member C3): ISO PMID:12432932
- HPGDS (hematopoietic prostaglandin D synthase): ISO PMID:22679221
- LOC110256483 (carbonyl reductase [NADPH] 1-like): ISO PMID:12432932
- PRXL2B (peroxiredoxin like 2B): ISO PMID:18006499
- PTGDS (prostaglandin D2 synthase): ISO PMID:22679221
- PTGES (prostaglandin E synthase): ISO PMID:22679221
- PTGES2 (prostaglandin E synthase 2): ISO PMID:22679221
- PTGES3 (prostaglandin E synthase 3): ISO PMID:22679221
